LPS core biosynthesis in Rhizobium album

Class: Bacterial outer membrane biogenesis. Proteins placed by automatic annotation (unreviewed entries).

Member: lipid IVA 3-deoxy-D-manno-octulosonic acid transferase (EC 2.4.99.12). Genes: DEM27_01925 (A0A2U2DXC4)
  lipid IVA (E. coli) + CMP-3-deoxy-beta-D-manno-octulosonate = alpha-Kdo-(2->6)-lipid IVA (E. coli) + CMP + H(+) [RHEA:28066]
